A KEGG organism pathway
Organism: Legionella adelaidensis (Prokaryotes > Bacteria > other Gammaproteobacteria > Legionella)
Genes are placed on KEGG's reference pathway by orthology. The organism may not use every step.

## Reactions
1-Hydroxymethylnaphthalene => 1-Naphthaldehyde. 1-Hydroxymethylnaphthalene + NAD+ <=> 1-Naphthaldehyde + NADH + H+ (R06917, EC 1.1.1.1). Catalysed by alcohol dehydrogenase, propanol-preferring: NCTC12735_01074.
(2-Naphthyl)methanol => 2-Naphthaldehyde. (2-Naphthyl)methanol + NAD+ <=> 2-Naphthaldehyde + NADH + H+ (R06927, EC 1.1.1.1). Catalysed by alcohol dehydrogenase, propanol-preferring: NCTC12735_01074.

Name of this pathway: Naphthalene degradation - Legionella adelaidensis
KEGG pathway ladl00626
Class: Metabolism > Xenobiotics biodegradation and metabolism
